Organism: Nematostella vectensis. Proteins placed by automatic annotation (unreviewed entries).

Sub-pathway: pyridoxal 5'-phosphate from pyridoxal
Step 1 of 1: pyridoxal kinase (EC 2.7.1.35). Genes: NEMVEDRAFT_v1g102093 (A7S2M3)
  pyridoxal + ATP = pyridoxal 5'-phosphate + ADP + H(+) [RHEA:10224]
  pyridoxine + ATP = pyridoxine 5'-phosphate + ADP + H(+) [RHEA:25108]
  pyridoxamine + ATP = pyridoxamine 5'-phosphate + ADP + H(+) [RHEA:25104]

Not placed at a step:
Other members. Genes: NEMVEDRAFT_v1g80869 (A7RG83), NEMVEDRAFT_v1g231487 (A7T785)

Pathway: pyridoxal 5'-phosphate salvage (cofactor metabolism) in Nematostella vectensis.
